mRNA surveillance pathway - Pungitius pungitius (ninespine stickleback)
KEGG pathway ppug03015
Organism: Pungitius pungitius (ninespine stickleback) (Eukaryotes > Animals > Fishes > other Teleostei)
Genes are placed on KEGG's reference pathway by orthology. The organism may not use every step.
Class: Genetic Information Processing > Translation

Interactions and regulation (reference wiring, genes placed by orthology):
  ncbp1 binds ncbp2 and upf1/119209112 [UPF1].
  nudt21 binds cpsf6/119195791 [CPSF6_7].
  clp1 binds pcf11.
  The complex of fip1l1a/fip1l1b + cpsf3/119227478 [CPSF3] + cpsf2 + cpsf1 + cpsf4/119221126 [CPSF4] binds the complex of wdr33 + wdr82/119194204 [WDR82] + ppp1caa group (ppp1caa, ppp1cc, 119194691 [PPP1C], 119212666 [PPP1C], 119222288 [PPP1C], 119227697 [PPP1C]) + ssu72.
  nxf1a binds nxt2.
  sympk binds the complex of cstf1 + cstf2 + cstf3.
  msi2b group (msi2b, dazap1, msi1b, 119229727 [MSI]) binds pabpc4 group (pabpc4, 119197550 [PABPC], 119219704 [PABPC], 119221865 [PABPC]).
  119210309 [ETF1] binds the complex of upf1/119209112 [UPF1] + upf2 + upf3b/upf3a.
  The complex of upf1/119209112 [UPF1] + upf2 + upf3b/upf3a binds gspt1/gspt1l.
  gspt1/gspt1l binds pabpc4 group.
  smg1 binds ppp2cab group (ppp2cab, ppp2r1bb, ppp2r2ba, ppp2r2d, ppp2r2ca, ppp2r2aa, ppp2r3c, ppp2r3a, ppp2r3b, ppp2r5cb, ppp2r5a, ppp2r5d, ppp2r5b, ppp2r5eb, ppp2r5ca, 119210100 [PPP2C], 119224756 [PPP2C], 119210159 [PPP2R2], 119226232 [PPP2R2]) and smg7.
  smg1 activates upf1/119209112 [UPF1] by phosphorylation and binding.
  smg7 binds smg5 and upf1/119209112 [UPF1].
  smg5 binds upf1/119209112 [UPF1].
  ppp2cab group binds smg5 and smg6.
  smg6 binds upf1/119209112 [UPF1].
  hbs1l binds pelo.

Genes:
  rnmt (119225181): mRNA (guanine-N7-)-methyltransferase [K00565; EC 2.1.1.56]
  119210309: peptide chain release factor subunit 1 [K03265]
  gspt1 (119212771): peptide chain release factor subunit 3 [K03267]
  gspt1l (119220600): peptide chain release factor subunit 3 [K03267]
  ppp2r1bb (119209034): serine/threonine-protein phosphatase 2A regulatory subunit A [K03456]
  119210159: serine/threonine-protein phosphatase 2A regulatory subunit B [K04354]
  ppp2r2ba (119210435): serine/threonine-protein phosphatase 2A regulatory subunit B [K04354]
  ppp2r2d (119214102): serine/threonine-protein phosphatase 2A regulatory subunit B [K04354]
  ppp2r2ca (119218665): serine/threonine-protein phosphatase 2A regulatory subunit B [K04354]
  ppp2r2aa (119224572): serine/threonine-protein phosphatase 2A regulatory subunit B [K04354]
  119226232: serine/threonine-protein phosphatase 2A regulatory subunit B [K04354]
  119210100: serine/threonine-protein phosphatase 2A catalytic subunit [K04382; EC 3.1.3.16]
  ppp2cab (119215772): serine/threonine-protein phosphatase 2A catalytic subunit [K04382; EC 3.1.3.16]
  119224756: serine/threonine-protein phosphatase 2A catalytic subunit [K04382; EC 3.1.3.16]
  sympk (119228293): symplekin [K06100]
  119194691: serine/threonine-protein phosphatase PP1-beta catalytic subunit-like [K06269; EC 3.1.3.16]
  119212666: serine/threonine-protein phosphatase alpha-2 isoform-like [K06269; EC 3.1.3.16]
  ppp1caa (119220408): protein phosphatase 1, catalytic subunit, alpha isozyme a [K06269; EC 3.1.3.16]
  119222288: serine/threonine-protein phosphatase PP1-beta catalytic subunit [K06269; EC 3.1.3.16]
  ppp1cc (119225013): serine/threonine-protein phosphatase PP1-gamma catalytic subunit A [K06269; EC 3.1.3.16]
  119227697: serine/threonine-protein phosphatase PP1-beta catalytic subunit-like [K06269; EC 3.1.3.16]
  pelo (119212651): protein pelota [K06965]
  smg1 (119219868): serine/threonine-protein kinase SMG1 [K08873; EC 2.7.11.1]
  smg6 (119215191): protein SMG6 [K11124; EC 3.1.-.-]
  smg5 (119197937): protein SMG5 [K11125]
  ppp2r3c (119227355): serine/threonine-protein phosphatase 2A regulatory subunit B'' [K11583]
  ppp2r3a (119227605): serine/threonine-protein phosphatase 2A regulatory subunit B'' [K11583]
  ppp2r3b (119228366): serine/threonine-protein phosphatase 2A regulatory subunit B'' [K11583]
  ppp2r5cb (119194684): serine/threonine-protein phosphatase 2A regulatory subunit B' [K11584]
  ppp2r5a (119194754): serine/threonine-protein phosphatase 2A regulatory subunit B' [K11584]
  ppp2r5d (119214127): serine/threonine-protein phosphatase 2A regulatory subunit B' [K11584]
  ppp2r5b (119222182): serine/threonine-protein phosphatase 2A regulatory subunit B' [K11584]
  ppp2r5eb (119227402): serine/threonine-protein phosphatase 2A regulatory subunit B' [K11584]
  ppp2r5ca (119227496): serine/threonine-protein phosphatase 2A regulatory subunit B' [K11584]
  acin1a (119209153): apoptotic chromatin condensation inducer in the nucleus [K12875]
  acin1b (119221764): apoptotic chromatin condensation inducer 1b isoform X1 [K12875]
  rbm8a (119198151): RNA-binding protein 8A isoform X1 [K12876]
  magoh (119216300): protein mago nashi homolog [K12877]
  119218579: THO complex subunit 4-like [K12881]
  alyref (119220748): THO complex subunit 4 isoform X3 [K12881]
  ncbp1 (119210214): nuclear cap-binding protein subunit 1 [K12882]
  ncbp2 (119217053): nuclear cap-binding protein subunit 2 [K12883]
  eif4a3 (119218468): eukaryotic initiation factor 4A-III [K13025; EC 5.6.2.7]
  taf15 (119210347): TATA-binding protein-associated factor 2N isoform X1 [K13098]
  pnn (119228192): pinin [K13114]
  119197550: polyadenylate-binding protein 1A [K13126]
  119219704: polyadenylate-binding protein 1A-like [K13126]
  119221865: embryonic polyadenylate-binding protein-like isoform X1 [K13126]
  pabpc4 (119227959): polyadenylate-binding protein 4 [K13126]
  srrm1 (119227219): serine\/arginine repetitive matrix protein 1 isoform X1 [K13171]
  rngtt (119194746): mRNA-capping enzyme [K13917; EC 2.7.7.50, 3.6.1.74]
  nxf1a (119211062): nuclear RNA export factor [K14284]
  nxt2 (119210108): NTF2-related export protein 1/2 [K14285]
  pym1 (119223473): partner of Y14 and mago [K14294]
  casc3 (119220912): protein CASC3 [K14323]
  sap18 (119211337): histone deacetylase complex subunit SAP18 [K14324]
  119220650: RNA-binding protein with serine-rich domain 1-like isoform X1 [K14325]
  119209112: regulator of nonsense transcripts 1 [K14326; EC 5.6.2.5, 5.6.2.3]
  upf1 (119216265): regulator of nonsense transcripts 1 [K14326; EC 5.6.2.5, 5.6.2.3]
  upf2 (119210737): regulator of nonsense transcripts 2 [K14327]
  upf3b (119211591): regulator of nonsense transcripts 3 [K14328]
  upf3a (119228384): regulator of nonsense transcripts 3 [K14328]
  119194980: poly(A) polymerase [K14376; EC 2.7.7.19]
  papolg (119214026): poly(A) polymerase [K14376; EC 2.7.7.19]
  pabpn1 (119198302): polyadenylate-binding protein 2 [K14396]
  pabpn1l (119198461): polyadenylate-binding protein 2 [K14396]
  nudt21 (119229958): cleavage and polyadenylation specificity factor subunit 5 [K14397]
  119195791: cleavage and polyadenylation specificity factor subunit 6/7 [K14398]
  cpsf6 (119210197): cleavage and polyadenylation specificity factor subunit 6/7 [K14398]
  clp1 (119211588): polyribonucleotide 5'-hydroxyl-kinase [K14399; EC 2.7.1.78]
  pcf11 (119215103): pre-mRNA cleavage complex 2 protein Pcf11 isoform X1 [K14400]
  cpsf1 (119219259): cleavage and polyadenylation specificity factor subunit 1 isoform X1 [K14401]
  cpsf2 (119194737): cleavage and polyadenylation specificity factor subunit 2 [K14402]
  cpsf3 (119195237): cleavage and polyadenylation specificity factor subunit 3 [K14403; EC 3.1.27.-]
  119227478: cleavage and polyadenylation specificity factor subunit 3 [K14403; EC 3.1.27.-]
  cpsf4 (119220888): cleavage and polyadenylation specificity factor subunit 4 [K14404]
  119221126: cleavage and polyadenylation specificity factor subunit 4 [K14404]
  fip1l1a (119216282): pre-mRNA 3'-end-processing factor FIP1 [K14405]
  fip1l1b (119218443): pre-mRNA 3'-end-processing factor FIP1 [K14405]
  cstf1 (119229530): cleavage stimulation factor subunit 1 [K14406]
  cstf2 (119210511): cleavage stimulation factor subunit 2 [K14407]
  cstf3 (119194919): cleavage stimulation factor subunit 3 [K14408]
  smg7 (119209461): protein SMG7 [K14409]
  msi2b (119215148): RNA-binding protein Musashi [K14411]
  dazap1 (119217044): RNA-binding protein Musashi [K14411]
  msi1b (119225403): RNA-binding protein Musashi [K14411]
  119229727: RNA-binding protein Musashi [K14411]
  hbs1l (119194620): elongation factor 1 alpha-like protein [K14416]
  119194204: COMPASS component SWD2 [K14962]
  wdr82 (119229863): COMPASS component SWD2 [K14962]
  wdr33 (119209346): polyadenylation factor subunit 2 [K15542]
  ssu72 (119193895): RNA polymerase II subunit A C-terminal domain phosphatase SSU72 [K15544; EC 3.1.3.16]
  ddx19a (119221659): ATP-dependent RNA helicase DDX19/DBP5 [K18655; EC 5.6.2.7]
  119229914: ATP-dependent RNA helicase DDX19/DBP5 [K18655; EC 5.6.2.7]
  gle1 (119224842): nucleoporin GLE1 [K18723]
  tardbpa (119222438): TAR DNA-binding protein 43 [K23600]
  tardbpb (119229656): TAR DNA-binding protein 43 [K23600]
